# Cell wall organisation > hemicellulose

Organism: Tarenaya hassleriana
Source: MapMan bin assignment (PLAZA 5.0)

Cell wall organisation > hemicellulose > xyloglucan (28):
- THA.LOC104799832
- THA.LOC104800190
- THA.LOC104801267
- THA.LOC104801444
- THA.LOC104801805
- THA.LOC104802167
- THA.LOC104805173
- THA.LOC104805174
- THA.LOC104805210
- THA.LOC104805412
- THA.LOC104806995
- THA.LOC104809389
- THA.LOC104810877
- THA.LOC104812093
- THA.LOC104812715
- THA.LOC104814532
- THA.LOC104818984
- THA.LOC104819550
- THA.LOC104819938
- THA.LOC104821941
- THA.LOC104822479
- THA.LOC104823920
- THA.LOC104824838
- THA.LOC104825299
- THA.LOC104825554
- THA.LOC104825666
- THA.LOC104825797
- THA.LOC104827223

Cell wall organisation > hemicellulose > xylan (50):
THA.LOC104800581, THA.LOC104801213, THA.LOC104801291, THA.LOC104802190, THA.LOC104803680, THA.LOC104804956, THA.LOC104805420, THA.LOC104806119, THA.LOC104806494, THA.LOC104806501, THA.LOC104806919, THA.LOC104806955, THA.LOC104807240, THA.LOC104807598, THA.LOC104808857, THA.LOC104810106, THA.LOC104810108, THA.LOC104810878, THA.LOC104813370, THA.LOC104813691, THA.LOC104813850, THA.LOC104814284, THA.LOC104814773, THA.LOC104814816, THA.LOC104815885,
THA.LOC104816532, THA.LOC104816770, THA.LOC104816773, THA.LOC104816829, THA.LOC104817472, THA.LOC104818286, THA.LOC104818827, THA.LOC104818874, THA.LOC104819215, THA.LOC104819856, THA.LOC104820639, THA.LOC104820887, THA.LOC104821177, THA.LOC104822947, THA.LOC104823291, THA.LOC104823295, THA.LOC104823302, THA.LOC104823369, THA.LOC104824321, THA.LOC104824342, THA.LOC104825712, THA.LOC104825809, THA.LOC104827128, THA.LOC104827351, THA.LOC104827460

Cell wall organisation > hemicellulose > heteromannan (28):
THA.LOC104825870 THA.LOC104821598 THA.LOC104817048 THA.LOC104816158 THA.LOC104807635 THA.LOC104821301 THA.LOC104827212 THA.LOC104814504 THA.LOC104801292 THA.LOC104810896 THA.LOC104800643 THA.LOC104814073 THA.LOC104820885 THA.LOC104826935 THA.LOC104817925 THA.LOC104824730 THA.LOC104798495 THA.LOC104814954 THA.LOC104824211 THA.LOC104806432 THA.LOC104801334 THA.LOC104804062 THA.LOC104824212 THA.LOC104825951 THA.LOC104801036
THA.LOC104816376 THA.LOC104803379 THA.LOC104799533

Cell wall organisation > hemicellulose > arabinogalactan (20):
- THA.LOC104800538
- THA.LOC104800991
- THA.LOC104803794
- THA.LOC104808014
- THA.LOC104809674
- THA.LOC104810116
- THA.LOC104810440
- THA.LOC104811352
- THA.LOC104811611
- THA.LOC104813641
- THA.LOC104815400
- THA.LOC104815697
- THA.LOC104821053
- THA.LOC104821200
- THA.LOC104822987
- THA.LOC104823420
- THA.LOC104824909
- THA.LOC104826150
- THA.LOC104826418
- THA.LOC104827628

Identifier: 21.2
Parent bin: Cell wall organisation
Child terms with annotated genes: Cell wall organisation > hemicellulose > xyloglucan (28); Cell wall organisation > hemicellulose > xylan (50); Cell wall organisation > hemicellulose > heteromannan (28); Cell wall organisation > hemicellulose > arabinogalactan (20)
